Chorismate biosynthesis in Streptomyces hoynatensis

Class: Metabolic intermediate biosynthesis. Proteins placed by automatic annotation (unreviewed entries).

Sub-pathway: chorismate from D-erythrose 4-phosphate and phosphoenolpyruvate
Step 1 of 7: 3-deoxy-7-phosphoheptulonate synthase (EC 2.5.1.54). Genes: D7294_12565 (A0A3A9Z4Q6)
  D-erythrose 4-phosphate + phosphoenolpyruvate + H2O = 7-phospho-2-dehydro-3-deoxy-D-arabino-heptonate + phosphate [RHEA:14717]
Step 2 of 7: 3-dehydroquinate synthase (EC 4.2.3.4). Genes: aroB (D7294_06100, A0A3A9ZBE4)
  7-phospho-2-dehydro-3-deoxy-D-arabino-heptonate = 3-dehydroquinate + phosphate [RHEA:21968]
Step 3 of 7: 3-dehydroquinate dehydratase (EC 4.2.1.10). Genes: aroQ (D7294_06105, A0A3A9ZBJ9)
  3-dehydroquinate = 3-dehydroshikimate + H2O [RHEA:21096]
Step 5 of 7: shikimate kinase (EC 2.7.1.71). Genes: aroK (D7294_06095, A0A3A9Z8M0)
  shikimate + ATP = 3-phosphoshikimate + ADP + H(+) [RHEA:13121]
Step 6 of 7: 3-phosphoshikimate 1-carboxyvinyltransferase (EC 2.5.1.19). Genes: aroA (D7294_02950, A0A3A9ZIW5)
  3-phosphoshikimate + phosphoenolpyruvate = 5-O-(1-carboxyvinyl)-3-phosphoshikimate + phosphate [RHEA:21256]
Step 7 of 7: chorismate synthase (EC 4.2.3.5). Genes: aroC (D7294_06090, A0A3A9ZA18)
  5-O-(1-carboxyvinyl)-3-phosphoshikimate = chorismate + phosphate [RHEA:21020]
